Arginine and proline metabolism in Arsenicicoccus sp. oral taxon 190
Subsystem of KBase model GCF_001189535.1, a genome-scale metabolic model of Arsenicicoccus sp. oral taxon 190. It holds 21 reactions and 17 genes.
The model file names no subsystems; reactions are grouped by the subsystem or pathway that their identifiers have in BiGG, VMH, KEGG or MetaCyc, so a group may be only a fragment of its pathway.

1. L-Arginine iminohydrolase, EC 3.5.3.6
   H2O + L-Arginine → NH3 + Citrulline  (cytosol)
   Genes: ADJ73_RS04190

2. Proline dehydrogenase, EC 1.5.99.8
   FAD + L-Proline ⇌ FADH2 + 1-Pyrroline-5-carboxylate  (cytosol)
   Genes: ADJ73_RS07395 and ADJ73_RS06625

3. L-Proline:NADP+ 5-oxidoreductase, EC 1.5.1.2
   NADP + L-Proline ⇌ NADPH + 2 H+ + 1-Pyrroline-5-carboxylate  (cytosol)
   Genes: ADJ73_RS07400

4. L-Proline:NAD+ 5-oxidoreductase, EC 1.5.1.2
   NAD + L-Proline ⇌ NADH + 2 H+ + 1-Pyrroline-5-carboxylate  (cytosol)
   Genes: ADJ73_RS07400

5. N2-Acetyl-L-ornithine:2-oxoglutarate aminotransferase, EC 2.6.1.11
   2-Oxoglutarate + N-Acetylornithine ⇌ L-Glutamate + 2-Acetamido-5-oxopentanoate  (cytosol)
   Genes: ADJ73_RS10875

6. ATP:L-glutamate 5-phosphotransferase, EC 2.7.2.11
   ATP + L-Glutamate ⇌ ADP + L-Glutamyl 5-phosphate  (cytosol)
   Genes: ADJ73_RS10155

7. L-glutamate-5-semialdehyde:NADP+ 5-oxidoreductase (phosphorylating), EC 1.2.1.41
   NADPH + H+ + L-Glutamyl 5-phosphate → NADP + Phosphate + L-Glutamate5-semialdehyde  (cytosol)
   Genes: ADJ73_RS10160

8. L-glutamate 5-semialdehyde dehydratase (spontaneous)
   L-Glutamate5-semialdehyde → H2O + H+ + 1-Pyrroline-5-carboxylate  (cytosol)

9. L-Ornithine:2-oxo-acid aminotransferase, EC 2.6.1.13
   2-Oxoglutarate + Ornithine ⇌ L-Glutamate + L-Glutamate5-semialdehyde  (cytosol)
   Genes: ADJ73_RS02605

10. Acetyl-CoA:L-glutamate N-acetyltransferase, EC 2.3.1.1
   Acetyl-CoA + L-Glutamate → CoA + H+ + N-Acetyl-L-glutamate  (cytosol)
   Genes: ADJ73_RS10865

11. N2-Acetyl-L-ornithine:L-glutamate N-acetyltransferase, EC 2.3.1.35
   L-Glutamate + N-Acetylornithine ⇌ Ornithine + N-Acetyl-L-glutamate  (cytosol)
   Genes: ADJ73_RS10865

12. N2-Acetyl-L-ornithine amidohydrolase, EC 3.5.1.14, 3.5.1.16
   H2O + N-Acetylornithine ⇌ Acetate + Ornithine  (cytosol)
   Genes: ADJ73_RS04440 and ADJ73_RS05805

13. Carbamoyl-phosphate:L-ornithine carbamoyltransferase, EC 2.1.3.3
   Ornithine + Carbamoylphosphate → Phosphate + H+ + Citrulline  (cytosol)
   Genes: ADJ73_RS04185

14. L-ornithine carboxy-lyase (putrescine-forming), EC 4.1.1.17
   Ornithine + H+ → CO2 + Putrescine  (cytosol)

15. ATP:N-acetyl-L-glutamate 5-phosphotransferase, EC 2.7.2.8
   ATP + N-Acetyl-L-glutamate ⇌ ADP + n-acetylglutamyl-phosphate  (cytosol)
   Genes: ADJ73_RS10870

16. N-acetyl-L-glutamate-5-semialdehyde:NADP+ 5-oxidoreductase (phosphrylating), EC 1.2.1.38
   NADPH + H+ + n-acetylglutamyl-phosphate → NADP + Phosphate + 2-Acetamido-5-oxopentanoate  (cytosol)
   Genes: ADJ73_RS10860

17. L-Glutamate 5-semialdehyde:NAD+ oxidoreductase, EC 1.2.1.88, 1.5.1.12
   H2O + NAD + L-Glutamate5-semialdehyde → NADH + L-Glutamate + 2 H+  (cytosol)
   Genes: ADJ73_RS06625

18. trans-4-Hydroxy-L-proline:(acceptor) oxidoreductase, EC 1.5.-.-
   FAD + trans-4-Hydroxy-L-proline ⇌ FADH2 + 3-Hydroxy-L-1-pyrroline-5-carboxylate  (cytosol)
   Genes: ADJ73_RS07395 and ADJ73_RS06625

19. 4-Aminobutyraldehyde:NAD+ oxidoreductase, EC 1.2.1.3
   H2O + NADP + 4-Aminobutanal → NADPH + 2 H+ + GABA  (cytosol)
   Genes: ADJ73_RS09355 and ADJ73_RS00205

20. 4-aminobutanal:NAD+ 1-oxidoreductase, EC 1.2.1.-, 1.2.1.19, 1.2.1.3
   H2O + NAD + 4-Aminobutanal → NADH + 2 H+ + GABA  (cytosol)
   Genes: ADJ73_RS09355 and ADJ73_RS00205

21. Urea-1-carboxylate amidohydrolase, EC 3.5.1.54
   H2O + 3 H+ + Allophanate → 2 CO2 + 2 NH3  (cytosol)
   Genes: ADJ73_RS04320

Genes: ADJ73_RS10155, ADJ73_RS10865, ADJ73_RS04190, ADJ73_RS07395, ADJ73_RS06625, ADJ73_RS10875, ADJ73_RS10870, ADJ73_RS07400, ADJ73_RS04440, ADJ73_RS05805, ADJ73_RS09355, ADJ73_RS00205, ADJ73_RS10160, ADJ73_RS02605, ADJ73_RS10860, ADJ73_RS04320, ADJ73_RS04185